Nucleotide metabolism > purines > GMP biosynthesis > AMP deaminase activities
Schrenkiella parvula, MapMan bin assignment (PLAZA 5.0)

Identifier: 6.1.2.1
Parent bin: Nucleotide metabolism > purines > GMP biosynthesis
Child terms with annotated genes: Nucleotide metabolism > purines > GMP biosynthesis > AMP deaminase activities > membrane-associated AMP deaminase (FAC1) (1); Nucleotide metabolism > purines > GMP biosynthesis > AMP deaminase activities > N6-methylated-AMP deaminase (MAPDA/ADAL) (1)

Nucleotide metabolism > purines > GMP biosynthesis > AMP deaminase activities > membrane-associated AMP deaminase (FAC1) (1):
- Sp4g20560

Nucleotide metabolism > purines > GMP biosynthesis > AMP deaminase activities > N6-methylated-AMP deaminase (MAPDA/ADAL) (1):
- Sp6g04100
